CTP biosynthesis via de novo pathway in Perkinsus chesapeaki

Class: Pyrimidine metabolism. Proteins placed by automatic annotation (unreviewed entries).

Sub-pathway: CTP from UDP
Step 2 of 2: CTP synthase (glutamine hydrolyzing) (EC 6.3.4.2). Genes: FOL47_010463 (A0A7J6MPX2)
  UTP + L-glutamine + ATP + H2O = CTP + L-glutamate + ADP + phosphate + 2 H(+) [RHEA:26426]
